Terpenoid biosynthesis in Botrytis cinerea B05.10

Class: Secondary metabolite biosynthesis. Proteins placed by automatic annotation (unreviewed entries).

Member: 4-hydroxybenzoate polyprenyltransferase (EC 2.5.1.39). Genes: BCIN_14g03530 (A0A384K335)
  an all-trans-polyprenyl diphosphate + 4-hydroxybenzoate = a 4-hydroxy-3-(all-trans-polyprenyl)benzoate + diphosphate [RHEA:44504]
